# RNA processing > ribonuclease activities > RNA-dependent RNase P complex > component RPP38/POP3

Organism: Coffea canephora
Source: MapMan bin assignment (PLAZA 5.0)

Genes assigned to this bin (1):
- Cc04_g01560

Identifier: 16.6.3.3
Parent bin: RNA processing > ribonuclease activities > RNA-dependent RNase P complex
